L-lysine biosynthesis via AAA pathway in Olleya aquimaris

Class: Amino-acid biosynthesis. Proteins placed by automatic annotation (unreviewed entries).

Sub-pathway: L-lysine from L-alpha-aminoadipate (fungal route)
Step 3 of 3: saccharopine dehydrogenase (NAD(+), L-lysine-forming) (EC 1.5.1.7). Genes: LY08_01948 (A0A327R9N9)
  L-saccharopine + NAD(+) + H2O = L-lysine + 2-oxoglutarate + NADH + H(+) [RHEA:12440]
